A KEGG organism pathway
Organism: Campylobacter corcagiensis (Prokaryotes > Bacteria > Campylobacterota > Campylobacter)
Projected from a reference pathway through KEGG orthologs, so not all of it need apply to this organism.

Reaction sequence 1
1) D-Fructose 6-phosphate => D-Glucosamine 6-phosphate. L-Glutamine + D-Fructose 6-phosphate <=> L-Glutamate + D-Glucosamine 6-phosphate (R00768, EC 2.6.1.16). Catalysed by glutamine---fructose-6-phosphate transaminase (isomerizing): glmS (CCORG_0671).
2) D-Glucosamine 6-phosphate <=> alpha-D-Glucosamine 1-phosphate. alpha-D-Glucosamine 1-phosphate <=> D-Glucosamine 6-phosphate (R02060, EC 5.4.2.10). Catalysed by phosphoglucosamine mutase: glmM (CCORG_0037).
3) alpha-D-Glucosamine 1-phosphate => N-Acetyl-alpha-D-glucosamine 1-phosphate. Acetyl-CoA + alpha-D-Glucosamine 1-phosphate <=> CoA + N-Acetyl-alpha-D-glucosamine 1-phosphate (R05332, EC 2.3.1.157). Catalysed by bifunctional UDP-N-acetylglucosamine pyrophosphorylase / glucosamine-1-phosphate N-acetyltransferase: glmU (CCORG_0943).
4) N-Acetyl-alpha-D-glucosamine 1-phosphate => UDP-N-acetyl-alpha-D-glucosamine. UTP + N-Acetyl-alpha-D-glucosamine 1-phosphate <=> Diphosphate + UDP-N-acetyl-alpha-D-glucosamine (R00416, EC 2.7.7.23). Catalysed by bifunctional UDP-N-acetylglucosamine pyrophosphorylase / glucosamine-1-phosphate N-acetyltransferase: glmU.
5) UDP-N-acetyl-alpha-D-glucosamine => UDP-N-acetyl-3-(1-carboxyvinyl)-D-glucosamine. Phosphoenolpyruvate + UDP-N-acetyl-alpha-D-glucosamine <=> UDP-N-acetyl-3-(1-carboxyvinyl)-D-glucosamine + Orthophosphate (R00660, EC 2.5.1.7). Catalysed by UDP-N-acetylglucosamine 1-carboxyvinyltransferase: murA (CCORG_0861).
6) UDP-N-acetyl-3-(1-carboxyvinyl)-D-glucosamine => UDP-N-acetylmuramate. UDP-N-acetylmuramate + NAD+ <=> UDP-N-acetyl-3-(1-carboxyvinyl)-D-glucosamine + NADH + H+ (R03191, EC 1.3.1.98). Catalysed by UDP-N-acetylmuramate dehydrogenase: murB (CCORG_1571). Alternatively: UDP-N-acetylmuramate + NADP+ <=> UDP-N-acetyl-3-(1-carboxyvinyl)-D-glucosamine + NADPH + H+ (R03192, EC 1.3.1.98). Catalysed by UDP-N-acetylmuramate dehydrogenase: murB.

Reaction sequence 2
1) UDP-glucose => UDP-glucuronate. UDP-glucose + H2O + 2 NAD+ <=> UDP-glucuronate + 2 NADH + 2 H+ (R00286, EC 1.1.1.22). Catalysed by UDPglucose 6-dehydrogenase: CCORG_1223.
2) UDP-glucuronate <=> UDP-D-galacturonate (R01385, EC 5.1.3.6). Catalysed by UDP-glucuronate 4-epimerase: CCORG_1224.

Reaction sequence 3 (genes listed for only part of it)
1) alpha-D-Glucose => alpha-D-Glucose 6-phosphate. Reaction R01786 or R02189. No gene is listed for this step.
2) alpha-D-Glucose 6-phosphate <=> D-Glucose 1-phosphate. D-Glucose 1-phosphate <=> alpha-D-Glucose 6-phosphate (R00959, EC 5.4.2.2). Catalysed by phosphomannomutase / phosphoglucomutase: CCORG_1185.
3) D-Glucose 1-phosphate <=> UDP-glucose. UTP + D-Glucose 1-phosphate <=> Diphosphate + UDP-glucose (R00289, EC 2.7.7.9). Catalysed by UTP--glucose-1-phosphate uridylyltransferase: galU (CCORG_1304).

Further reactions
  D-Mannose 6-phosphate <=> D-Mannose 1-phosphate (R01818, EC 5.4.2.8). Catalysed by phosphomannomutase / phosphoglucomutase: CCORG_1185.
  UDP-glucose <=> UDP-alpha-D-galactose (R00291, EC 5.1.3.2). Catalysed by UDP-glucose 4-epimerase: gne (CCORG_0285).
  UDP-N-acetyl-alpha-D-glucosamine <=> UDP-N-acetyl-D-mannosamine (R00420, EC 5.1.3.14). Catalysed by UDP-N-acetylglucosamine 2-epimerase (non-hydrolysing): CCORG_1196.
  alpha-D-Glucose 6-phosphate <=> beta-D-Fructose 6-phosphate (R02740, EC 5.3.1.9). Catalysed by glucose-6-phosphate isomerase: pgi (CCORG_1303).
  alpha-D-Glucose 6-phosphate <=> D-Fructose 6-phosphate (R13199, EC 5.3.1.9). Catalysed by glucose-6-phosphate isomerase: pgi.

Other genes on the map
  pglF (CCORG_0299): UDP-N-acetylglucosamine C-6 dehydratase [K15912; EC 4.2.1.135]
  pglE (CCORG_0298): UDP-4-amino-4,6-dideoxy-alpha-D-N-acetyl-D-glucosamine transaminase [K15910; EC 2.6.1.34]
  pglD (CCORG_0296): UDP-4-amino-4,6-dideoxy-alpha-D-N-acetyl-D-glucosamine N-acetyltransferase [K15913; EC 2.3.1.203]

The pathway described above: Amino sugar and nucleotide sugar metabolism - Campylobacter corcagiensis
KEGG pathway ccor00520
Class: Metabolism > Glycan biosynthesis and metabolism

Modules complete in this genome
  UDP-GlcNAc biosynthesis, prokaryotes, Fru-6P => UDP-GlcNAc (M00909)
  UDP-MurNAc biosynthesis, Fru-6P => UDP-MurNAc (M00995)
  UDP-GlcA/GalA biosynthesis, UDP-Glc => UDP-GlcA => UDP-GalA (M00999)
